# ABC transporters - Phytobacter diazotrophicus
KEGG pathway pdz02010
Organism: Phytobacter diazotrophicus (Prokaryotes > Bacteria > Enterobacteria > Phytobacter)
Genes are placed on KEGG's reference pathway by orthology. The organism may not use every step.
Class: Environmental Information Processing > Membrane transport

## Interactions and regulation (reference wiring, genes placed by orthology)
  Sulfate/Thiosulfate is linked to the complex of cysA + cysW + cysT + HHA33_09245 [cysP] (relation type not given).
  Orthophosphate is linked to the complex of pstB + pstA + pstC + pstS (relation type not given).
  Nitrate/Nitrite/Cyanate is linked to the complex of HHA33_16355 [nrtC] + ntrB + HHA33_16365 [nrtA] (relation type not given).
  L-Lysine/L-Arginine/L-Ornithine is linked to the complex of argT/HHA33_14775 [argT] + hisQ + HHA33_09885 [hisM] + hisP (relation type not given).
  L-Glutamine is linked to the complex of glnQ + glnP + glnH (relation type not given).
  Orthophosphoric monoester is linked to the complex of phnC + phnE + phnD (relation type not given).
  L-Histidine is linked to the complex of hisP + hisQ + HHA33_09885 [hisM] + hisJ (relation type not given).
  Taurine is linked to the complex of HHA33_25550 [tauC] + HHA33_25555 [tauA] (relation type not given).
  Alkanesulfonate is linked to the complex of HHA33_20995 [ssuB] + HHA33_20990 [ssuC] + HHA33_21000 [ssuA] (relation type not given).
  L-Arginine is linked to the complex of artP + artQ + artM + artJ (relation type not given).
  L-Glutamate/L-Aspartate is linked to the complex of HHA33_20405 [gltL] + HHA33_20395 [gltJ] + gltK + HHA33_20390 [gltI] (relation type not given).
  Spermidine/Putrescine is linked to the complex of potA + potB + potC + potD (relation type not given).
  Thiamine is linked to the complex of thiQ + thiP + HHA33_23955 [thiB] (relation type not given).
  Fe3+ is linked to the complex of fbpC group (fbpC, HHA33_01040 [afuC], HHA33_15085 [afuC], HHA33_21245 [afuC]) + HHA33_01045 [afuB] group (HHA33_01045 [afuB], HHA33_15095 [afuB], HHA33_21250 [afuB], HHA33_22555 [afuB]) + HHA33_01050 [afuA] group (HHA33_01050 [afuA], HHA33_15090 [afuA], HHA33_21255 [afuA], HHA33_22550 [afuA]) (relation type not given).
  Molybdate is linked to the complex of modF + modC + modB + modA (relation type not given).
  L-Cystine is linked to the complex of yecC/HHA33_02560 [tcyC] + tcyL/HHA33_02555 [tcyB] + tcyJ/HHA33_02565 [tcyA] (relation type not given).
  L-Amino acid is linked to the complex of HHA33_04765 [aapP] + HHA33_04770 [aapM] + HHA33_04775 [aapQ] + HHA33_04780 [aapJ] (relation type not given).
  L-Cystine is linked to the complex of HHA33_18750 [tcyN] + HHA33_18740 [tcyM] + HHA33_18745 [tcyL] + HHA33_18735 [tcyK] (relation type not given).
  Putrescine is linked to the complex of potI + potG + potF + potH (relation type not given).
  Maltose/Maltodextrin is linked to the complex of malK/ugpC + malG + malF + malE (relation type not given).
  Betaine/Choline/L-Proline is linked to the complex of proV + proW + proX (relation type not given).
  Betaine/Choline/L-Proline is linked to the complex of osmV/HHA33_10645 [opuA] + osmW group (osmW, osmY, HHA33_10640 [opuBD], HHA33_10650 [opuBD]) + osmX/HHA33_10635 [opuC] (relation type not given).
  Galactose oligosaccharide/Cyclomaltodextrin/Maltodextrin is linked to the complex of malK/ugpC + HHA33_13750 [ganQ] + HHA33_13745 [ganP] + HHA33_13740 [cycB] (relation type not given).
  L-Valine/L-Leucine/L-Isoleucine is linked to the complex of livF/HHA33_22680 [livF] + livG/HHA33_22675 [livG] + livM/HHA33_22670 [livM] + livH/HHA33_22665 [livH] + livK/HHA33_03930 [livK]/HHA33_22660 [livK] (relation type not given).
  Melibiose/Raffinose/Isomaltotriose is linked to ugpC (relation type not given).
  Mannitol/D-Sorbitol is linked to malK/ugpC (relation type not given).
  D-Methionine is linked to the complex of sfbB group (sfbB, metN, HHA33_05530 [metN], HHA33_07045 [metN], HHA33_21945 [metN]) + metI group (metI, HHA33_05535 [metI], HHA33_07050 [metI], HHA33_21715 [metI], HHA33_21950 [metI]) + metQ group (metQ, HHA33_05525 [metQ], HHA33_07055 [metQ], HHA33_21725 [metQ], HHA33_21940 [metQ]) (relation type not given).
  Urea is linked to HHA33_19895 [urtE] (relation type not given).
  Sucrose/Maltose/alpha,alpha-Trehalose is linked to ugpC (relation type not given).
  Oligopeptide is linked to the complex of oppF + HHA33_16210 [oppD] + oppC + oppB + oppA/HHA33_14540 [oppA]/HHA33_18800 [oppA] (relation type not given).
  Dipeptide/Heme/5-Aminolevulinate is linked to the complex of dppF + dppD + dppC + dppB + HHA33_03225 [dppA]/HHA33_14805 [dppA]/HHA33_14950 [dppA] (relation type not given).
  alpha,alpha-Trehalose/Maltose is linked to malK/ugpC (relation type not given).
  Glutathione is linked to the complex of gsiA + gsiD + gsiC + gsiB (relation type not given).
  Nickel(2+) is linked to the complex of nikE + nikD + nikC + nikB + nikA (relation type not given).
  Cellobiose is linked to ugpC (relation type not given).
  alpha-1,5-L-Arabinobiose/alpha-1,5-L-Arabinotriose/alpha-1,5-L-Arabinotetraose is linked to ugpC (relation type not given).
  Chitobiose is linked to ugpC (relation type not given).
  Phospholipid is linked to the complex of mlaF + mlaE + mlaC + mlaD + mlaB (relation type not given).
  D-Glucose/D-Mannose is linked to ugpC (relation type not given).
  L-Arabinose is linked to the complex of HHA33_18485 [araG] + araH + HHA33_18490 [araF] (relation type not given).
  Methyl beta-D-galactoside is linked to the complex of mglA + mglC + mglB (relation type not given).
  D-Xylose is linked to the complex of HHA33_03075 [xylG] + HHA33_03070 [xylH] + xylF (relation type not given).
  AI-2/D-Ribose/D-Xylose is linked to the complex of rbsA/HHA33_00225 [rbsA]/HHA33_03035 [rbsA] + rbsC/HHA33_00230 [rbsC]/HHA33_03030 [rbsC] + rbsB/HHA33_00235 [rbsB]/HHA33_03025 [rbsB] (relation type not given).
  D-Galactofuranose is linked to the complex of ytfQ + HHA33_25305 [ytfR] + yjfF/HHA33_25300 [ytfT] (relation type not given).
  D-Rhamnose is linked to the complex of HHA33_01765 [rhaT] + HHA33_01775 [rhaQ] + HHA33_01770 [rhaP] + rhaS (relation type not given).
  Erythritol is linked to the complex of HHA33_20800 [eryE] + HHA33_20805 [eryF] + HHA33_20790 [eryG] (relation type not given).
  sn-Glycerol 3-phosphate is linked to the complex of HHA33_03980 [ugpC] + ugpE + ugpA + ugpB (relation type not given).

## Genes
  HHA33_09245: sulfate ABC transporter substrate-binding protein [K02048]
  HHA33_01685: sulfate ABC transporter substrate-binding protein [K23163]
  cysT (HHA33_09250): sulfate/thiosulfate ABC transporter permease CysT [K02046]
  cysW (HHA33_09255): sulfate/thiosulfate ABC transporter permease CysW [K02047]
  cysA (HHA33_09260): sulfate/thiosulfate ABC transporter ATP-binding protein CysA [K02045; EC 7.3.2.3]
  HHA33_16365: ABC transporter substrate-binding protein [K15576]
  ntrB (HHA33_16360): nitrate ABC transporter permease [K15577]
  HHA33_16355: ABC transporter ATP-binding protein [K15578; EC 7.3.2.4]
  HHA33_25555: ABC transporter substrate-binding protein [K15551]
  HHA33_25550: ABC transporter permease [K15552]
  HHA33_21000: ABC transporter substrate-binding protein [K15553]
  HHA33_20990: ABC transporter permease [K15554]
  HHA33_20995: ABC transporter ATP-binding protein [K15555; EC 7.6.2.14]
  modA (HHA33_19960): molybdate ABC transporter substrate-binding protein [K02020]
  modB (HHA33_19955): molybdate ABC transporter permease subunit [K02018]
  modC (HHA33_19950): molybdenum ABC transporter ATP-binding protein ModC [K02017; EC 7.3.2.5]
  modF (HHA33_19980): molybdate ABC transporter ATP-binding protein ModF [K05776]
  HHA33_01050: ABC transporter substrate-binding protein [K02012]
  HHA33_15090: ABC transporter substrate-binding protein [K02012]
  HHA33_21255: iron ABC transporter substrate-binding protein [K02012]
  HHA33_22550: ABC transporter substrate-binding protein [K02012]
  HHA33_01045: iron ABC transporter permease [K02011]
  HHA33_15095: iron ABC transporter permease [K02011]
  HHA33_21250: iron ABC transporter permease [K02011]
  HHA33_22555: iron ABC transporter permease [K02011]
  HHA33_01040: ABC transporter ATP-binding protein [K02010; EC 7.2.2.7]
  HHA33_15085: ABC transporter ATP-binding protein [K02010; EC 7.2.2.7]
  HHA33_21245: ABC transporter ATP-binding protein [K02010; EC 7.2.2.7]
  fbpC (HHA33_22560): ferric ABC transporter ATP-binding protein [K02010; EC 7.2.2.7]
  HHA33_23955: thiamine ABC transporter substrate binding subunit [K02064]
  thiP (HHA33_23960): thiamine/thiamine pyrophosphate ABC transporter permease ThiP [K02063]
  thiQ (HHA33_23965): thiamine ABC transporter ATP-binding protein ThiQ [K02062; EC 7.6.2.15]
  potD (HHA33_12345): spermidine/putrescine ABC transporter substrate-binding protein PotD [K11069]
  potC (HHA33_12350): spermidine/putrescine ABC transporter permease PotC [K11070]
  potB (HHA33_12355): spermidine/putrescine ABC transporter permease PotB [K11071]
  potA (HHA33_12360): spermidine/putrescine ABC transporter ATP-binding protein PotA [K11072; EC 7.6.2.11]
  potF (HHA33_19365): spermidine/putrescine ABC transporter substrate-binding protein PotF [K11073]
  potI (HHA33_19350): putrescine ABC transporter permease PotI [K11074]
  potH (HHA33_19355): putrescine ABC transporter permease PotH [K11075]
  potG (HHA33_19360): putrescine ABC transporter ATP-binding subunit PotG [K11076; EC 7.6.2.16]
  proX (HHA33_07930): glycine betaine/L-proline ABC transporter substrate-binding protein ProX [K02002]
  proW (HHA33_07935): glycine betaine/L-proline ABC transporter permease ProW [K02001]
  proV (HHA33_07940): glycine betaine/L-proline ABC transporter ATP-binding protein ProV [K02000; EC 7.6.2.9]
  HHA33_10635: ABC transporter substrate-binding protein [K05845]
  osmX (HHA33_14110): osmoprotectant ABC transporter substrate-binding protein OsmX [K05845]
  HHA33_10640: ABC transporter permease [K05846]
  HHA33_10650: ABC transporter permease [K05846]
  osmW (HHA33_14105): osmoprotectant ABC transporter permease OsmW [K05846]
  osmY (HHA33_14115): osmoprotectant ABC transporter permease OsmY [K05846]
  HHA33_10645: ABC transporter ATP-binding protein [K05847; EC 7.6.2.9]
  osmV (HHA33_14100): osmoprotectant ABC transporter ATP-binding protein OsmV [K05847; EC 7.6.2.9]
  malE (HHA33_00500): maltose/maltodextrin ABC transporter substrate-binding protein MalE [K10108]
  malF (HHA33_00505): maltose ABC transporter permease MalF [K10109]
  malG (HHA33_00510): maltose ABC transporter permease MalG [K10110]
  malK (HHA33_00495): maltose/maltodextrin ABC transporter ATP-binding protein MalK [K10111; EC 7.5.2.-]
  ugpC (HHA33_13735): sn-glycerol-3-phosphate ABC transporter ATP-binding protein UgpC [K10111; EC 7.5.2.-]
  ugpC (HHA33_11490): sn-glycerol-3-phosphate ABC transporter ATP-binding protein UgpC [K10112; EC 7.5.2.-]
  ugpC (HHA33_14020): sn-glycerol-3-phosphate ABC transporter ATP-binding protein UgpC [K10112; EC 7.5.2.-]
  HHA33_13740: extracellular solute-binding protein [K15770]
  HHA33_13745: sugar ABC transporter permease [K15771]
  HHA33_13750: sugar ABC transporter permease [K15772]
  mlaC (HHA33_05145): phospholipid-binding protein MlaC [K07323]
  mlaD (HHA33_05140): outer membrane lipid asymmetry maintenance protein MlaD [K02067]
  mlaE (HHA33_05135): lipid asymmetry maintenance ABC transporter permease subunit MlaE [K02066]
  mlaB (HHA33_05150): lipid asymmetry maintenance protein MlaB [K07122]
  mlaF (HHA33_05130): phospholipid ABC transporter ATP-binding protein MlaF [K02065]
  HHA33_00235: ABC transporter substrate-binding protein [K10439]
  rbsB (HHA33_02055): ribose ABC transporter substrate-binding protein RbsB [K10439]
  HHA33_03025: substrate-binding domain-containing protein [K10439]
  HHA33_00230: ribose ABC transporter permease [K10440]
  rbsC (HHA33_02060): ribose ABC transporter permease [K10440]
  HHA33_03030: ABC transporter permease [K10440]
  HHA33_00225: sugar ABC transporter ATP-binding protein [K10441; EC 7.5.2.7]
  rbsA (HHA33_02065): ribose ABC transporter ATP-binding protein RbsA [K10441; EC 7.5.2.7]
  HHA33_03035: sugar ABC transporter ATP-binding protein [K10441; EC 7.5.2.7]
  rbsD (HHA33_02070): D-ribose pyranase [K06726; EC 5.4.99.62]
  HHA33_18490: arabinose ABC transporter substrate-binding protein [K10537]
  araH (HHA33_18480): L-arabinose ABC transporter permease AraH [K10538]
  HHA33_18485: L-arabinose ABC transporter ATP-binding protein AraG [K10539; EC 7.5.2.12]
  ytfQ (HHA33_25310): galactofuranose ABC transporter substrate-binding protein YtfQ [K23508]
  yjfF (HHA33_25295): sugar ABC transporter permease YjfF [K23509]
  HHA33_25300: ABC transporter permease [K23509]
  HHA33_25305: sugar ABC transporter ATP-binding protein [K10820; EC 7.5.2.9]
  mglB (HHA33_10510): galactose/glucose ABC transporter substrate-binding protein MglB [K10540]
  mglC (HHA33_10520): galactose/methyl galactoside ABC transporter permease MglC [K10541]
  mglA (HHA33_10515): galactose/methyl galactoside ABC transporter ATP-binding protein MglA [K10542; EC 7.5.2.11]
  xylF (HHA33_03080): D-xylose ABC transporter substrate-binding protein [K10543]
  HHA33_03070: sugar ABC transporter permease [K10544]
  HHA33_03075: xylose ABC transporter ATP-binding protein [K10545; EC 7.5.2.10]
  rhaS (HHA33_01760): rhamnose ABC transporter substrate-binding protein [K10559]
  HHA33_01770: ABC transporter permease [K10560]
  HHA33_01775: ABC transporter permease [K10561]
  HHA33_01765: sugar ABC transporter ATP-binding protein [K10562; EC 7.5.2.-]
  HHA33_20790: D-ribose ABC transporter substrate-binding protein [K17202]
  HHA33_20805: ABC transporter permease [K17203]
  HHA33_20800: sugar ABC transporter ATP-binding protein [K17204]
  ugpB (HHA33_03965): sn-glycerol-3-phosphate ABC transporter substrate-binding protein UgpB [K05813]
  ugpA (HHA33_03970): sn-glycerol-3-phosphate ABC transporter permease UgpA [K05814]
  ugpE (HHA33_03975): sn-glycerol-3-phosphate ABC transporter permease UgpE [K05815]
  HHA33_03980: sn-glycerol-3-phosphate import ATP-binding protein UgpC [K05816; EC 7.6.2.10]
  pstS (HHA33_02175): phosphate ABC transporter substrate-binding protein PstS [K02040]
  pstC (HHA33_02180): phosphate ABC transporter permease PstC [K02037]
  pstA (HHA33_02185): phosphate ABC transporter permease PstA [K02038]
  pstB (HHA33_02190): phosphate ABC transporter ATP-binding protein PstB [K02036; EC 7.3.2.1]
  phnD (HHA33_17345): phosphonate ABC transporter substrate-binding protein [K02044]
  phnE (HHA33_17350): phosphonate ABC transporter, permease protein PhnE [K02042]
  phnE (HHA33_17355): phosphonate ABC transporter, permease protein PhnE [K02042]
  phnC (HHA33_17340): phosphonate ABC transporter ATP-binding protein [K02041; EC 7.3.2.2]
  argT (HHA33_09870): lysine/arginine/ornithine ABC transporter substrate-binding protein ArgT [K10013]
  HHA33_14775: transporter substrate-binding domain-containing protein [K10013]
  HHA33_09885: ABC transporter permease [K10015]
  hisQ (HHA33_09880): histidine ABC transporter permease HisQ [K10016]
  hisP (HHA33_09890): histidine ABC transporter ATP-binding protein HisP [K10017; EC 7.4.2.1]
  hisJ (HHA33_09875): histidine ABC transporter substrate-binding protein HisJ [K10014]
  glnH (HHA33_19710): glutamine ABC transporter substrate-binding protein GlnH [K10036]
  glnP (HHA33_19715): glutamine ABC transporter permease GlnP [K10037]
  glnQ (HHA33_19720): glutamine ABC transporter ATP-binding protein GlnQ [K10038; EC 7.4.2.1]
  artJ (HHA33_19315): arginine ABC transporter substrate-binding protein [K09996]
  artJ (HHA33_19300): arginine ABC transporter substrate-binding protein [K09997]
  artM (HHA33_19310): arginine ABC transporter permease ArtM [K09998]
  artQ (HHA33_19305): arginine ABC transporter permease ArtQ [K09999]
  artP (HHA33_19295): arginine ABC transporter ATP-binding protein ArtP [K10000; EC 7.4.2.1]
  HHA33_20390: amino acid ABC transporter substrate-binding protein [K10001]
  gltK (HHA33_20400): glutamate/aspartate ABC transporter permease GltK [K10002]
  HHA33_20395: amino acid ABC transporter permease [K10003]
  HHA33_20405: amino acid ABC transporter ATP-binding protein [K10004; EC 7.4.2.1]
  HHA33_04780: amino acid ABC transporter substrate-binding protein [K09969]
  HHA33_04775: amino acid ABC transporter permease [K09970]
  HHA33_04770: ABC transporter permease subunit [K09971]
  HHA33_04765: amino acid ABC transporter ATP-binding protein [K09972; EC 7.4.2.1]
  HHA33_02565: amino acid ABC transporter substrate-binding protein [K02424]
  tcyJ (HHA33_11820): cystine ABC transporter substrate-binding protein [K02424]
  HHA33_02555: amino acid ABC transporter permease [K10009]
  tcyL (HHA33_11830): cystine ABC transporter permease [K10009]
  HHA33_02560: amino acid ABC transporter ATP-binding protein [K10010; EC 7.4.2.1]
  yecC (HHA33_11835): L-cystine ABC transporter ATP-binding protein YecC [K10010; EC 7.4.2.1]
  HHA33_18735: transporter substrate-binding domain-containing protein [K16957]
  HHA33_18745: ABC transporter permease subunit [K16958]
  HHA33_18740: amino acid ABC transporter permease [K16959]
  HHA33_18750: amino acid ABC transporter ATP-binding protein [K16960; EC 7.4.2.1]
  HHA33_03930: branched-chain amino acid ABC transporter substrate-binding protein [K01999]
  livK (HHA33_03940): high-affinity branched-chain amino acid ABC transporter substrate-binding protein LivK [K01999]
  HHA33_22660: ABC transporter substrate-binding protein [K01999]
  livH (HHA33_03945): high-affinity branched-chain amino acid ABC transporter permease LivH [K01997]
  HHA33_22665: branched-chain amino acid ABC transporter permease [K01997]
  livM (HHA33_03950): branched chain amino acid ABC transporter permease LivM [K01998]
  HHA33_22670: branched-chain amino acid ABC transporter permease [K01998]
  livG (HHA33_03955): high-affinity branched-chain amino acid ABC transporter ATP-binding protein LivG [K01995]
  HHA33_22675: ABC transporter ATP-binding protein [K01995]
  livF (HHA33_03960): high-affinity branched-chain amino acid ABC transporter ATP-binding protein LivF [K01996]
  HHA33_22680: ABC transporter ATP-binding protein [K01996]
  HHA33_05525: methionine-binding protein [K02073]
  HHA33_07055: methionine ABC transporter substrate-binding protein [K02073]
  HHA33_21725: metal ABC transporter substrate-binding protein [K02073]
  HHA33_21940: ABC transporter substrate-binding protein [K02073]
  metQ (HHA33_23330): methionine ABC transporter substrate-binding lipoprotein MetQ [K02073]
  HHA33_05535: ABC transporter permease [K02072]
  HHA33_07050: ABC transporter permease [K02072]
  HHA33_21715: ABC transporter permease [K02072]
  HHA33_21950: ABC transporter permease [K02072]
  metI (HHA33_23325): methionine ABC transporter permease MetI [K02072]
  HHA33_05530: ATP-binding cassette domain-containing protein [K02071]
  HHA33_07045: ATP-binding cassette domain-containing protein [K02071]
  sfbB (HHA33_21720): virulence-associated ABC transporter ATP-binding protein SfbB [K02071]
  HHA33_21945: ATP-binding cassette domain-containing protein [K02071]
  metN (HHA33_23320): methionine ABC transporter ATP-binding protein MetN [K02071]
  HHA33_19895: ATP-binding cassette domain-containing protein [K11963]
  HHA33_14540: oligopeptide ABC transporter substrate-binding protein OppA [K15580]
  oppA (HHA33_16225): oligopeptide ABC transporter substrate-binding protein OppA [K15580]
  HHA33_18800: oligopeptide ABC transporter substrate-binding protein OppA [K15580]
  oppB (HHA33_16220): oligopeptide ABC transporter permease OppB [K15581]
  oppC (HHA33_16215): oligopeptide ABC transporter permease OppC [K15582]
  HHA33_16210: ABC transporter ATP-binding protein [K15583]
  oppF (HHA33_16205): murein tripeptide/oligopeptide ABC transporter ATP binding protein OppF [K10823]
  HHA33_03225: ABC transporter substrate-binding protein [K12368]
  HHA33_14805: ABC transporter substrate-binding protein [K12368]
  HHA33_14950: ABC transporter substrate-binding protein [K12368]
  dppB (HHA33_03230): dipeptide ABC transporter permease DppB [K12369]
  dppC (HHA33_03235): dipeptide ABC transporter permease DppC [K12370]
  dppD (HHA33_03240): dipeptide ABC transporter ATP-binding protein [K12371]
  dppF (HHA33_03245): dipeptide ABC transporter ATP binding subunit DppF [K12372]
  sapA (HHA33_14465): peptide ABC transporter substrate-binding protein SapA [K19226]
  sapB (HHA33_14460): peptide ABC transporter permease SapB [K19227]
  sapC (HHA33_14455): peptide ABC transporter permease SapC [K19228]
  sapD (HHA33_14450): peptide ABC transporter ATP-binding protein SapD [K19229]
  sapF (HHA33_14445): peptide ABC transporter ATP-binding protein SapF [K19230]
  nikA (HHA33_03825): nickel ABC transporter, nickel/metallophore periplasmic binding protein [K15584]
  nikB (HHA33_03820): nickel ABC transporter permease subunit NikB [K15585]
  nikC (HHA33_03815): nickel ABC transporter permease subunit NikC [K15586]
  nikD (HHA33_03810): nickel import ATP-binding protein NikD [K15587; EC 7.2.2.11]
  nikE (HHA33_03805): nickel import ATP-binding protein NikE [K10824; EC 7.2.2.11]
  gsiB (HHA33_19560): glutathione ABC transporter substrate-binding protein GsiB [K13889]
  gsiC (HHA33_19555): glutathione ABC transporter permease GsiC [K13890]
  gsiD (HHA33_19550): glutathione ABC transporter permease GsiD [K13891]
  gsiA (HHA33_19565): glutathione ABC transporter ATP-binding protein GsiA [K13892]
  HHA33_10350: ABC transporter substrate-binding protein [K13893]
